# Photosynthesis > photophosphorylation > photosystem II > assembly > LHCII-stabilizing factor  (SEP3)

Organism: Arabidopsis thaliana
Source: MapMan bin assignment (PLAZA 5.0)

Genes assigned to this bin (2):
- LIL3:1 (Chlorophyll A-B binding family protein)
- LIL3:2 (Chlorophyll A-B binding family protein)

Identifier: 1.1.1.3.23
Parent bin: Photosynthesis > photophosphorylation > photosystem II > assembly
